Pathway: RIG-I-like receptor signaling pathway - Pan troglodytes (chimpanzee)
KEGG pathway ptr04622
Organism: Pan troglodytes (chimpanzee) (Eukaryotes > Animals > Mammals > Primates)
The steps and any description are KEGG's general ones. This genome's genes are matched to them by orthology.
Class: Organismal Systems > Immune system

Specific families of pattern recognition receptors are responsible for detecting viral pathogens and generating innate immune responses. Non-self RNA appearing in a cell as a result of intracellular viral replication is recognized by a family of cytosolic RNA helicases termed RIG-I-like receptors (RLRs). The RLR proteins include RIG-I, MDA5, and LGP2 and are expressed in both immune and nonimmune cells. Upon recognition of viral nucleic acids, RLRs recruit specific intracellular adaptor proteins to initiate signaling pathways that lead to the synthesis of type I interferon and other inflammatory cytokines, which are important for eliminating viruses.

Interactions and regulation (reference wiring, genes placed by orthology)
- Key: -> activation, -| inhibition, => induced expression, =| repressed expression, --- binding, -+- dissociation, ..> indirect effect, -/- lost interaction, ... state change.
- TRIM25 -> RIGI (ubiquitination)
- RIGI -> MAVS
- MAVS --- TRAF3; TRADD; TRAF2; TRAF6
- TRADD --- TRAF3; TANK; the complex of FADD + RIPK1
- TRAF3 --- TANK
- TRAF2 -> MAP3K7
- MAP3K7 -> NFKB1/RELA; MAPK14 group (MAPK14, MAPK13, MAPK12, MAPK11) (indirect effect)
- NFKB1/RELA => IFNA21 group (IFNA21, IFNA14, IFNA6, IFNA2, IFNA8, IFNA5, 741660 [IFNA], 741747 [IFNA], 742651 [IFNA], 741978 [IFNA], 744748 [IFNA], 473191 [IFNA], 473197 [IFNA], 741797 [IFNA]); IFNB1; IFNW1; IFNE; IFNK; CXCL8; TNF; IL12A/IL12B; CXCL10
- TRAF6 -> MAP3K1
- MAP3K1 -> NFKB1/RELA; MAPK8/MAPK9/MAPK10; MAPK14 group (indirect effect)
- CYLD -| RIGI
- RNF125 -| RIGI (ubiquitination)
- ISG15 --- RIGI
- the complex of ATG5 + ATG12 --- RIGI; MAVS
- STING1 --- MAVS
- SIKE1 -| IKBKE
- DDX3X --- TBK1
- PIN1 --- IRF3
- IRF3 => IFNA21 group; IFNB1; IFNW1; IFNE; IFNK
- ADAR -| RNA
- DHX58 -| RIGI
- DHX58 -> IFIH1
- IFIH1 -> MAVS
- TKFC -| IFIH1
- RNF125 -| IFIH1 (ubiquitination)
- ZNFX1 -> MAVS
- NLRX1 -| MAVS
- the complex of TANK + AZI2 + TBKBP1 -> IKBKG/100610002 [IKBKG]
- the complex of IKBKE + TBK1 + IKBKG/100610002 [IKBKG] -> IRF3; IRF7 (phosphorylation)
- IRF7 => IFNA21 group; IFNB1; IFNW1; IFNE; IFNK
- FADD -> the complex of CASP8 + CASP10
- the complex of CASP8 + CASP10 -> the complex of CHUK + IKBKB + IKBKG/100610002 [IKBKG] (indirect effect)
- IKBKB phosphorylates NFKBIB/NFKBIA
- NFKBIB/NFKBIA -+- NFKB1/RELA

Genes
- RIGI (465035): probable ATP-dependent RNA helicase DDX58 [K12646; EC 5.6.2.6]
- IFIH1 (459692): interferon-induced helicase C domain-containing protein 1 [K12647; EC 5.6.2.6]
- ZNFX1 (458321): NFX1-type zinc finger-containing protein 1 isoform X1 [K27391]
- MAVS (470026): mitochondrial antiviral-signaling protein isoform X1 [K12648]
- DHX58 (742679): ATP-dependent RNA helicase DHX58 [K12649; EC 5.6.2.6]
- TRAF3 (453178): TNF receptor-associated factor 3 isoform X1 [K03174]
- TANK (459685): TRAF family member-associated NF-kappa-B activator isoform X1 [K12650]
- AZI2 (460239): 5-azacytidine-induced protein 2 isoform X3 [K12651]
- TBKBP1 (455177): TANK-binding kinase 1-binding protein 1 isoform X1 [K12652]
- 100610002: NF-kappa-B essential modulator [K07210]
- IKBKG (100609537): LOW QUALITY PROTEIN: NF-kappa-B essential modulator [K07210]
- TBK1 (452047): serine/threonine-protein kinase TBK1 [K05410; EC 2.7.11.10]
- IKBKE (742813): inhibitor of nuclear factor kappa-B kinase subunit epsilon isoform X1 [K07211; EC 2.7.11.10]
- IRF3 (747565): interferon regulatory factor 3 isoform X1 [K05411]
- IRF7 (450927): interferon regulatory factor 7 isoform X1 [K09447]
- IFNA21 (473185): interferon alpha-21 [K05414]
- IFNA14 (473193): interferon alpha-14 [K05414]
- IFNA6 (473196): interferon alpha-6 [K05414]
- IFNA2 (473198): interferon alpha-2 [K05414]
- IFNA8 (473199): interferon alpha-8 [K05414]
- 741660: interferon alpha-4 [K05414]
- IFNA5 (473195): interferon alpha-5 [K05414]
- 741747: interferon alpha-7 [K05414]
- 742651: interferon alpha-1/13 [K05414]
- 741978: interferon alpha-16 [K05414]
- 744748: interferon alpha-17 [K05414]
- 473191: interferon alpha-17 [K05414]
- 473197: interferon alpha-1/13 [K05414]
- 741797: interferon alpha-4 [K05414]
- IFNB1 (473183): interferon beta [K05415]
- IFNW1 (473184): interferon omega-1 [K05440]
- IFNE (473203): interferon epsilon [K05442]
- IFNK (473120): interferon kappa [K05441]
- TRADD (454154): tumor necrosis factor receptor type 1-associated DEATH domain protein isoform X1 [K03171]
- FADD (451389): FAS-associated death domain protein [K02373]
- RIPK1 (462397): receptor-interacting serine/threonine-protein kinase 1 isoform X1 [K02861; EC 2.7.11.1]
- CASP8 (746477): caspase-8 isoform X1 [K04398; EC 3.4.22.61]
- CASP10 (459873): caspase-10 isoform X1 [K04400; EC 3.4.22.63]
- CHUK (450673): inhibitor of nuclear factor kappa-B kinase subunit alpha [K04467; EC 2.7.11.10]
- IKBKB (472749): inhibitor of nuclear factor kappa-B kinase subunit beta isoform X1 [K07209; EC 2.7.11.10]
- NFKBIB (456014): NF-kappa-B inhibitor beta isoform X5 [K02581]
- NFKBIA (467426): NF-kappa-B inhibitor alpha [K04734]
- NFKB1 (461406): nuclear factor NF-kappa-B p105 subunit isoform X3 [K02580]
- RELA (466665): transcription factor p65 [K04735]
- TRAF2 (464876): TNF receptor-associated factor 2 isoform X1 [K03173; EC 2.3.2.27]
- MAP3K7 (462888): mitogen-activated protein kinase kinase kinase 7 isoform X1 [K04427; EC 2.7.11.25]
- TRAF6 (451702): TNF receptor-associated factor 6 isoform X1 [K03175; EC 2.3.2.27]
- MAP3K1 (471543): mitogen-activated protein kinase kinase kinase 1 [K04416; EC 2.7.11.25]
- MAPK8 (450445): mitogen-activated protein kinase 8 isoform X1 [K04440; EC 2.7.11.24]
- MAPK9 (462336): mitogen-activated protein kinase 9 isoform X1 [K04440; EC 2.7.11.24]
- MAPK10 (461358): mitogen-activated protein kinase 10 isoform X3 [K04440; EC 2.7.11.24]
- MAPK14 (450161): mitogen-activated protein kinase 14 [K04441; EC 2.7.11.24]
- MAPK13 (462644): mitogen-activated protein kinase 13 [K04441; EC 2.7.11.24]
- MAPK12 (747077): mitogen-activated protein kinase 12 isoform X1 [K04441; EC 2.7.11.24]
- MAPK11 (104003820): mitogen-activated protein kinase 11 [K04441; EC 2.7.11.24]
- CXCL8 (471205): interleukin-8 [K10030]
- TNF (494186): tumor necrosis factor [K03156]
- IL12A (460816): interleukin-12 subunit alpha isoform X1 [K05406]
- IL12B (471723): interleukin-12 subunit beta [K05425]
- CXCL10 (461242): C-X-C motif chemokine 10 [K12671]
- ADAR (457349): double-stranded RNA-specific adenosine deaminase isoform X1 [K12968; EC 3.5.4.37]
- TRIM25 (455146): E3 ubiquitin/ISG15 ligase TRIM25 isoform X1 [K10652; EC 2.3.2.27]
- CYLD (465165): ubiquitin carboxyl-terminal hydrolase CYLD isoform X4 [K08601; EC 3.4.19.12]
- RNF125 (743809): E3 ubiquitin-protein ligase RNF125 isoform X2 [K12170; EC 2.3.2.27]
- ISG15 (100609237): ubiquitin-like protein ISG15 [K12159]
- ATG5 (462905): autophagy protein 5 isoform X1 [K08339]
- ATG12 (462011): ubiquitin-like protein ATG12 [K08336]
- NLRX1 (451605): NLR family member X1 isoform X1 [K12653]
- STING1 (462107): stimulator of interferon genes protein isoform X1 [K12654]
- SIKE1 (457146): suppressor of IKBKE 1 isoform X1 [K12656]
- DDX3X (742915): ATP-dependent RNA helicase DDX3X isoform X1 [K11594; EC 5.6.2.7]
- PIN1 (745021): peptidyl-prolyl cis-trans isomerase NIMA-interacting 1 isoform X2 [K09578; EC 5.2.1.8]
- TKFC (466626): triokinase/FMN cyclase [K00863; EC 2.7.1.28, 2.7.1.29, 4.6.1.15]

Compounds on the reference map, across all species
RNA

Related pathways
- MAPK signaling pathway; Ubiquitin mediated proteolysis; Apoptosis; JAK-STAT signaling pathway

References
- Yoneyama M et al. The RNA helicase RIG-I has an essential function in double-stranded RNA-induced innate antiviral responses. Nat Immunol 5:730-7 (2004) doi:10.1038/ni1087
- Takeuchi O and Akira S. MDA5/RIG-I and virus recognition. Curr Opin Immunol 20:17-22 (2008) doi:10.1016/j.coi.2008.01.002
- Yoneyama M and Fujita T. RNA recognition and signal transduction by RIG-I-like receptors. Immunol Rev 227:54-65 (2009) doi:10.1111/j.1600-065X.2008.00727.x
- Nakhaei P et al. RIG-I-like receptors: sensing and responding to RNA virus infection. Semin Immunol 21:215-22 (2009) doi:10.1016/j.smim.2009.05.001
- Moore CB and Ting JP. Regulation of mitochondrial antiviral signaling pathways. Immunity 28:735-9 (2008) doi:10.1016/j.immuni.2008.05.005
- Barral PM et al. Functions of the cytoplasmic RNA sensors RIG-I and MDA-5: key regulators of innate immunity. Pharmacol Ther 124:219-34 (2009) doi:10.1016/j.pharmthera.2009.06.012
- Schlee M et al. Approaching the RNA ligand for RIG-I? Immunol Rev 227:66-74 (2009) doi:10.1111/j.1600-065X.2008.00724.x
- Saito T and Gale M Jr. Differential recognition of double-stranded RNA by RIG-I-like receptors in antiviral immunity. J Exp Med 205:1523-7 (2008) doi:10.1084/jem.20081210
- Kawai T and Akira S. Toll-like receptor and RIG-I-like receptor signaling. Ann N Y Acad Sci 1143:1-20 (2008) doi:10.1196/annals.1443.020
- Michallet MC et al. TRADD protein is an essential component of the RIG-like helicase antiviral pathway. Immunity 28:651-61 (2008) doi:10.1016/j.immuni.2008.03.013
- Yoshida R et al. TRAF6 and MEKK1 play a pivotal role in the RIG-I-like helicase antiviral pathway. J Biol Chem 283:36211-20 (2008) doi:10.1074/jbc.M806576200
- Mikkelsen SS et al. RIG-I-mediated activation of p38 MAPK is essential for viral induction of interferon and activation of dendritic cells: dependence on TRAF2 and TAK1. J Biol Chem 284:10774-82 (2009) doi:10.1074/jbc.M807272200
- Liu G and Gack MU. Distinct and Orchestrated Functions of RNA Sensors in Innate Immunity. Immunity 53:26-42 (2020) doi:10.1016/j.immuni.2020.03.017
